A KEGG organism pathway
Organism: Methylotuvimicrobium alcaliphilum (Prokaryotes > Bacteria > other Gammaproteobacteria > Methylotuvimicrobium)
Derived from the reference map by orthology, which does not show that the pathway is active here.

Reaction sequence 1:
Step 1: Pyruvate => (R)-2-Methylmalate. Acetyl-CoA + Pyruvate + H2O <=> (R)-2-Methylmalate + CoA (R07399, EC 2.3.3.21). Catalysed by (R)-citramalate synthase: MEALZ_1503.
Step 2: (R)-2-Methylmalate <=> 2-Methylmaleate. (R)-2-Methylmalate <=> 2-Methylmaleate + H2O (R03896, EC 4.2.1.35). Catalysed by 3-isopropylmalate/(R)-2-methylmalate dehydratase large subunit: leuC (MEALZ_3529); 3-isopropylmalate/(R)-2-methylmalate dehydratase small subunit: leuD (MEALZ_3528).
Step 3: 2-Methylmaleate <=> D-erythro-3-Methylmalate. 2-Methylmaleate + H2O <=> D-erythro-3-Methylmalate (R03898, EC 4.2.1.35). Catalysed by 3-isopropylmalate/(R)-2-methylmalate dehydratase large subunit: leuC; 3-isopropylmalate/(R)-2-methylmalate dehydratase small subunit: leuD.
Step 4: D-erythro-3-Methylmalate <=> 2-Oxobutanoate. 2-Oxobutanoate + CO2 + NADH + H+ <=> D-erythro-3-Methylmalate + NAD+ (R00994, EC 1.1.1.85). Catalysed by 3-isopropylmalate dehydrogenase: leuB (MEALZ_1502).

Further reactions:
Pyruvate => (S)-2-Acetolactate. (S)-2-Acetolactate + CO2 <=> 2 Pyruvate (R00226, EC 2.2.1.6). Catalysed by acetolactate synthase I/II/III large subunit: ilvI (MEALZ_3316); acetolactate synthase I/III small subunit: ilvH (MEALZ_3315).
Propanoyl-CoA + Glyoxylate <=> L-erythro-3-Methylmalyl-CoA (R00934, EC 4.1.3.24). Catalysed by malyl-CoA/(S)-citramalyl-CoA lyase: mclA1 (MEALZ_3217).
Itaconate <=> Itaconyl-CoA. ATP + Itaconate + CoA <=> ADP + Orthophosphate + Itaconyl-CoA (R02404, EC 6.2.1.5). Catalysed by succinyl-CoA synthetase alpha subunit: sucD (MEALZ_3290); succinyl-CoA synthetase beta subunit: sucC (MEALZ_3291).
(3S)-Citramalyl-CoA <=> Pyruvate. (3S)-Citramalyl-CoA <=> Acetyl-CoA + Pyruvate (R00237, EC 4.1.3.25). Catalysed by malyl-CoA/(S)-citramalyl-CoA lyase: mclA1.

This pathway is C5-Branched dibasic acid metabolism - Methylotuvimicrobium alcaliphilum.
KEGG pathway mah00660
Class: Metabolism > Carbohydrate metabolism

Modules complete in this genome:
Isoleucine biosynthesis, pyruvate => 2-oxobutanoate (M00535)
